Flp/Tad pili in Pseudochrobactrum algeriensis

Genome GCF_018436245.1 (Alphaproteobacteria); 10 of 12 orthologous groups present.

- CpaA, Flp/Tad pilus assembly peptidase CpaA/TadV (COG4960): KHQ09_RS18010 (WP_213630866.1, 163 aa)
- CpaB, Flp/Tad pilus assembly protein CpaB/RcpC (COG3745): KHQ09_RS18005 (WP_213630865.1, 269 aa)
- CpaC, Flp/Tad pilus assembly secretin CpaC/RcpA (COG4964): KHQ09_RS18000 (WP_238481763.1, 483 aa), KHQ09_RS18015 (WP_213630867.1, 138 aa)
- CpaE, Flp/Tad pilus assembly ATPase CpaE/TadZ, contains N-terminal REC/TadZ_N domain (COG4963): KHQ09_RS17990 (WP_213599718.1, 425 aa)
- CpaF, Flp/Tad pilus assembly ATPase CpaF/TadA (COG4962): KHQ09_RS16240 (WP_213599304.1, 327 aa), KHQ09_RS17985 (WP_213599716.1, 487 aa), KHQ09_RS18150 (WP_213600398.1, 339 aa)
- Flp, Flp/Tad pilus pilin protein Flp (COG3847): KHQ09_RS07875 (WP_213597525.1, 57 aa), KHQ09_RS07880 (WP_116088139.1, 63 aa)
- TadB, Flp/Tad pilus assembly platform protein TadB (COG4965): KHQ09_RS17980 (WP_213599714.1, 334 aa)
- TadC, Flp/Tad pilus assembly platform protein TadC (COG2064): KHQ09_RS17975 (WP_238481762.1, 312 aa)
- TadD, Flp/Tad pilus assembly pilotin TadD, contains TPR repeats (COG5010): KHQ09_RS17970 (WP_238481761.1, 212 aa)
- TadE, Flp/Tad pilus assembly protein TadE/TadG (TadG includes C-terminal von Willebrand factor A (vWFA) domain) (COG4961): KHQ09_RS05365 (WP_272491716.1, 615 aa), KHQ09_RS18020 (WP_213630868.1, 187 aa), KHQ09_RS18025 (WP_213630869.1, 211 aa)
Not found in this genome: RcpB (COG6008), TadF (COG6007)
